One subsystem of AGORA2 Corynebacterium accolens ATCC 49725, a genome-scale metabolic model of Corynebacterium accolens ATCC 49725, version 2.01: 45 reactions and 26 genes.

- AMP + ATP ⇌ 2 ADP in the cytosol. Adenylate Kinase (EC 2.7.4.3), encoded by HMPREF0276_RS02505. Rhea 12976; KEGG R00127; MetaNetX MNXR95450.
- AMP + triphosphate(5-) ⇌ ADP + Diphosphate in the cytosol. adenylate kinase (Inorganic triphosphate) (EC 2.7.4.3), encoded by HMPREF0276_RS02505. MetaNetX MNXR480.
- ATP → 3,5-cyclic AMP(1-) + Diphosphate in the cytosol. Adenylate Cyclase (EC 4.6.1.1), encoded by HMPREF0276_RS01545 or HMPREF0276_RS01545. Rhea 15392; KEGG R00089; MetaNetX MNXR95444.
- ADPribose + Water → AMP + 2 proton + alpha-D-Ribose 5-phosphate in the cytosol. ADPribose Diphosphatase (EC 3.6.1.13), encoded by HMPREF0276_RS07350. MetaNetX MNXR95480.
- L-aspartate + GTP + IMP → N6-(1,2-Dicarboxyethyl)-AMP + GDP + 2 proton + hydrogenphosphate in the cytosol. Adenylosuccinate Synthase (EC 6.3.4.4), encoded by HMPREF0276_RS07685. Rhea 15756; KEGG R01135; MetaNetX MNXR95495.
- AMP + Water → Adenine + alpha-D-Ribose 5-phosphate in the cytosol. AMP nucleosidase (EC 3.2.2.4), encoded by HMPREF0276_RS00710. MetaNetX MNXR68363.
- Adenosine + hydrogenphosphate ⇌ Adenine + alpha-D-Ribose 1-phosphate in the cytosol. Purine-Nucleoside Phosphorylase (Adenosine) (EC 2.4.2.1), encoded by HMPREF0276_RS02120. Rhea 27645; KEGG R01561; MetaNetX MNXR103343.
- hydrogenphosphate + xanthosine ⇌ alpha-D-Ribose 1-phosphate + Xanthine in the cytosol. Purine-Nucleoside Phosphorylase (Xanthosine) (EC 2.4.2.-, 2.4.2.1), encoded by HMPREF0276_RS02120. Rhea 27641; KEGG R02297; MetaNetX MNXR103349.
- Water + adenosine 3,5-bismonophosphate(4-) → AMP + hydrogenphosphate in the cytosol. 3, 5-Bisphosphate Nucleotidase (EC 3.1.3.7, 3.1.3.97), no gene assigned. Rhea 10043; KEGG R00188; MetaNetX MNXR96321.
- ATP + CMP ⇌ ADP + CDP in the cytosol. Cytidylate Kinase (CMP) (EC 2.7.4.14, 2.7.4.25), encoded by HMPREF0276_RS07320. Rhea 11603; KEGG R00512; MetaNetX MNXR97047.
- ATP + CDP ⇌ ADP + CTP in the cytosol. Nucleoside-Diphosphate Kinase (ATP:CDP) (EC 2.7.4.6), encoded by HMPREF0276_RS04275. Rhea 25240; KEGG R00570; MetaNetX MNXR101936.
- CDP + Reduced thioredoxin → dCDP + Water + Oxidized thioredoxin in the cytosol. Ribonucleoside-Diphosphate Reductase (CDP) (EC 1.17.4.1), encoded by HMPREF0276_RS03870 and (HMPREF0276_RS03865 or HMPREF0276_RS00190) and (HMPREF0276_RS00185 or HMPREF0276_RS03880). KEGG R02024; MetaNetX MNXR104064.
- ATP + dCMP ⇌ ADP + dCDP in the cytosol. Cytidylate Kinase (dCMP) (EC 2.7.4.13, 2.7.4.14, 2.7.4.25), encoded by HMPREF0276_RS07320. Rhea 25097; KEGG R01665; MetaNetX MNXR97053.
- ATP + dCDP ⇌ ADP + dCTP in the cytosol. Nucleoside-Diphosphate Kinase (ATP:dCDP) (EC 2.7.4.6), encoded by HMPREF0276_RS04275. Rhea 27681; KEGG R02326; MetaNetX MNXR101939.
- ATP + dGMP ⇌ ADP + dGDP in the cytosol. Deoxyguanylate Kinase (dGMP:ATP) (EC 2.7.4.12, 2.7.4.13, 2.7.4.8), encoded by HMPREF0276_RS06665. Rhea 12700; KEGG R02090; MetaNetX MNXR97320.
- ATP + dGDP ⇌ ADP + dGTP in the cytosol. Nucleoside-Diphosphate Kinase (ATP:dGDP) (EC 2.7.4.6), encoded by HMPREF0276_RS04275. Rhea 27693; KEGG R01857; MetaNetX MNXR96118.
- Deoxyuridine + hydrogenphosphate ⇌ 2-Deoxy-D-ribose 1-phosphate + uracil in the cytosol. Deoxyuridine Phosphorylase (EC 2.4.2.1, 2.4.2.2, 2.4.2.3, 2.4.2.4), encoded by HMPREF0276_RS02120. Rhea 22827; KEGG R02484; MetaNetX MNXR97818.
- Water + IMP + Nicotinamide adenine dinucleotide → proton + Nicotinamide adenine dinucleotide - reduced + Xanthosine 5-phosphate in the cytosol. IMP Dehydrogenase (EC 1.1.1.205), encoded by HMPREF0276_RS02735 or HMPREF0276_RS08020. Rhea 11711; KEGG R01130; MetaNetX MNXR100830.
- ATP + L-glutamine + Water + Xanthosine 5-phosphate → AMP + L-glutamate + GMP + 2 proton + Diphosphate in the cytosol. GMP Synthase (EC 6.3.5.2), no gene assigned. Rhea 11683; KEGG R01231; MetaNetX MNXR100384.
- ATP + GMP ⇌ ADP + GDP in the cytosol. Guanylate Kinase (GMP:ATP) (EC 2.7.4.8), encoded by HMPREF0276_RS06665. Rhea 20783; KEGG R00332; MetaNetX MNXR100144.
- dATP + GMP ⇌ dADP + GDP in the cytosol. guanylate kinase (GMPdATP) (EC 2.7.4.8), encoded by HMPREF0276_RS06665. MetaNetX MNXR69139.
- ATP + dADP ⇌ ADP + dATP in the cytosol. Nucleoside-Diphosphate Kinase (ATP:dADP) (EC 2.7.4.6), encoded by HMPREF0276_RS04275. Rhea 27677; KEGG R01137; MetaNetX MNXR101940.
- ATP + dAMP(2-) ⇌ ADP + dADP in the cytosol. ATP:AMP Phosphotransferase Ec:2.7.4.11, encoded by HMPREF0276_RS02505. MetaNetX MNXR68634.
- GMP + Water → Guanosine + hydrogenphosphate in the cytosol. 5-Nucleotidase (GMP) (EC 3.1.3.5), encoded by HMPREF0276_RS08200 or HMPREF0276_RS06470. Rhea 27717; KEGG R01227; MetaNetX MNXR100381.
- Guanosine + Water → Guanine + D-ribose in the cytosol. Guanosine ribohydrolase (EC 3.2.2.1), encoded by HMPREF0276_RS06895 or HMPREF0276_RS05940 or HMPREF0276_RS03310. MetaNetX MNXR69180.
- Water + Xanthosine 5-phosphate → hydrogenphosphate + xanthosine in the cytosol. 5-Nucleotidase (XMP) (EC 3.1.3.5), encoded by HMPREF0276_RS06470 or HMPREF0276_RS08200. Rhea 28533; KEGG R02719; MetaNetX MNXR102029.
- Water + xanthosine → D-ribose + Xanthine in the cytosol. Xanthosine hydrolase (EC 3.2.2.8), encoded by HMPREF0276_RS03310 or HMPREF0276_RS05940 or HMPREF0276_RS06895. MetaNetX MNXR70077.
- Water + Inosine → Hypoxanthine + D-ribose in the cytosol. Inosine hydrolase (EC 3.2.2.8), encoded by HMPREF0276_RS03310 or HMPREF0276_RS05940 or HMPREF0276_RS06895. MetaNetX MNXR69281.
- ATP + GDP ⇌ ADP + GTP in the cytosol. Nucleoside-Diphosphate Kinase (ATP:GDP) (EC 2.7.4.6), encoded by HMPREF0276_RS04275. Rhea 27689; KEGG R00330; MetaNetX MNXR96119.
- ATP + UDP ⇌ ADP + UTP in the cytosol. Nucleoside-Diphosphate Kinase (ATP:UDP) (EC 2.7.4.6), encoded by HMPREF0276_RS04275. Rhea 25101; KEGG R00156; MetaNetX MNXR101935.
- dAMP(2-) + Water → 2-deoxyadenosine + hydrogenphosphate in the cytosol. 5-Nucleotidase (dAMP) (EC 3.1.3.5, 3.1.3.89), encoded by HMPREF0276_RS08200 or HMPREF0276_RS06470. Rhea 29374; KEGG R02088; MetaNetX MNXR102036.
- 2-deoxyadenosine + Water + proton → Deoxyinosine + Ammonium in the cytosol. Deoxyadenosine Deaminase (EC 3.5.4.4), encoded by HMPREF0276_RS02970. Rhea 28193; KEGG R02556; MetaNetX MNXR97076.
- AMP + Water → Adenosine + hydrogenphosphate in the cytosol. 5-Nucleotidase (AMP) (EC 3.1.3.5), encoded by HMPREF0276_RS08200 or HMPREF0276_RS06470. Rhea 29378; KEGG R00183; MetaNetX MNXR102037.
- dGMP + Water → Deoxyguanosine + hydrogenphosphate in the cytosol. 5-Nucleotidase (dGMP) (EC 3.1.3.5, 3.1.3.89), encoded by HMPREF0276_RS06470 or HMPREF0276_RS08200. Rhea 29382; KEGG R01968; MetaNetX MNXR102038.
- ADP + Reduced thioredoxin → dADP + Water + Oxidized thioredoxin in the cytosol. Ribonucleoside-Diphosphate Reductase (ADP) (EC 1.17.4.1), encoded by (HMPREF0276_RS00190 or HMPREF0276_RS03865) and (HMPREF0276_RS00185 or HMPREF0276_RS03880) and HMPREF0276_RS03870. KEGG R02017; MetaNetX MNXR104060.
- GDP + Reduced thioredoxin → dGDP + Water + Oxidized thioredoxin in the cytosol. Ribonucleoside-Diphosphate Reductase (GDP) (EC 1.17.4.1), encoded by (HMPREF0276_RS03880 or HMPREF0276_RS00185) and (HMPREF0276_RS03865 or HMPREF0276_RS00190) and HMPREF0276_RS03870. KEGG R02019; MetaNetX MNXR104062.
- Reduced thioredoxin + UDP → dUDP + Water + Oxidized thioredoxin in the cytosol. Ribonucleoside-Diphosphate Reductase (UDP) (EC 1.17.4.1), encoded by (HMPREF0276_RS00190 or HMPREF0276_RS03865) and (HMPREF0276_RS03880 or HMPREF0276_RS00185) and HMPREF0276_RS03870. KEGG R02018; MetaNetX MNXR104066.
- ATP + dUDP ⇌ ADP + dUTP in the cytosol. Nucleoside-Diphosphate Kinase (ATP:dUDP) (EC 2.7.4.6), encoded by HMPREF0276_RS04275. Rhea 28585; KEGG R02331; MetaNetX MNXR101938.
- ATP + proton + sulfate → 5-adenylyl sulfate(2-) + Diphosphate in the cytosol. Sulfate Adenylyltransferase (EC 2.7.7.4), encoded by HMPREF0276_RS07515 or HMPREF0276_RS07520. KEGG R00529; MetaNetX MNXR104240.
- dUMP + 5,10-Methylenetetrahydrofolate → 7,8-Dihydrofolate + dTMP in the cytosol. Thymidylate Synthase (EC 2.1.1.45), encoded by HMPREF0276_RS09145. KEGG R02101; MetaNetX MNXR104889.
- ATP + dTMP → ADP + dTDP in the cytosol. DTMP Kinase (EC 2.7.4.12, 2.7.4.13, 2.7.4.9), encoded by HMPREF0276_RS03465. Rhea 13520; KEGG R02094; MetaNetX MNXR97804.
- ATP + dTDP ⇌ ADP + dTTP in the cytosol. Nucleoside-Diphosphate Kinase (ATP:dTDP) (EC 2.7.4.6), encoded by HMPREF0276_RS04275. Rhea 27685; KEGG R02093; MetaNetX MNXR101937.
- ATP + UMP ⇌ ADP + UDP in the cytosol. UMP Kinase (EC 2.7.4.14, 2.7.4.22, 2.7.4.4), no gene assigned. KEGG R00158; MetaNetX MNXR105118.
- Cytidine + ITP(3-) → CMP + proton + IDP(3-) in the cytosol. ITPcytidine 5-phosphotransferase (EC 2.7.4.14), encoded by HMPREF0276_RS07320. MetaNetX MNXR73711.
- ATP + IDP(3-) ⇌ ADP + ITP(3-) in the cytosol. Nucleoside-Diphosphate Kinase (ATP:IDP) (EC 2.7.4.6), encoded by HMPREF0276_RS04275. Rhea 30350; KEGG R00722; MetaNetX MNXR101941.

Subsystem: Nucleotide interconversion